UMP biosynthesis via salvage pathway in Streptomyces finlayi

Class: Pyrimidine metabolism. Proteins placed by automatic annotation (unreviewed entries).

Sub-pathway: UMP from uracil
Step 1 of 1: uracil phosphoribosyltransferase (EC 2.4.2.9). Genes: upp (F0344_16810, A0A7G7BL44)
  UMP + diphosphate = 5-phospho-alpha-D-ribose 1-diphosphate + uracil [RHEA:13017]
